Organism: Haematobacter genomosp. 1. Proteins placed by automatic annotation (unreviewed entries).

Member: 3-hydroxyacyl-CoA dehydrogenase (EC 1.1.1.35). Genes: CDV49_12740 (A0A212AA65), CDV49_11690 (A0A212AAN0), CDV49_10145 (A0A212ABB7)
  a (3S)-3-hydroxyacyl-CoA + NAD(+) = a 3-oxoacyl-CoA + NADH + H(+) [RHEA:22432]

Pathway: fatty acid beta-oxidation (lipid metabolism) in Haematobacter genomosp. 1.
